Organism: Oryza sativa Japonica Group

Receptors in cell-cell communication lists:
1. Q84YR9: listed by PlantPhoneDB; from orthologs

Ligand: Q5JKK9